A KEGG organism pathway
Organism: Marinomonas rhizomae (Prokaryotes > Bacteria > other Gammaproteobacteria > Marinomonas)
Derived from the reference map by orthology, which does not show that the pathway is active here.
Only part of this genome's gene assignments is listed here.

[Reactions]
Benzoylacetyl-CoA => Acetyl-CoA + Benzoyl-CoA. Benzoylacetyl-CoA + CoA <=> Benzoyl-CoA + Acetyl-CoA (R05506, EC 2.3.1.16). Catalysed by acetyl-CoA acyltransferase: fadA (KDW99_13295).

This pathway is Ethylbenzene degradation - Marinomonas rhizomae.
KEGG pathway mrhi00642
Class: Metabolism > Xenobiotics biodegradation and metabolism
